Mismatch repair - Helicobacter ailurogastricus
KEGG pathway hail03430
Organism: Helicobacter ailurogastricus (Prokaryotes > Bacteria > Campylobacterota > Helicobacter)
Genes are placed on KEGG's reference pathway by orthology. The organism may not use every step.
Class: Genetic Information Processing > Replication and repair

DNA mismatch repair (MMR) is a highly conserved biological pathway that plays a key role in maintaining genomic stability. MMR corrects DNA mismatches generated during DNA replication, thereby preventing mutations from becoming permanent in dividing cells. MMR also suppresses homologous recombination and was recently shown to play a role in DNA damage signaling. Defects in MMR are associated with genome-wide instability, predisposition to certain types of cancer including HNPCC, resistance to certain chemotherapeutic agents, and abnormalities in meiosis and sterility in mammalian systems. The Escherichia coli MMR pathway has been extensively studied and is well characterized. In E. coli, the mismatch-activated MutS-MutL-ATP complex licenses MutH to incise the nearest unmethylated GATC sequence. UvrD and an exonuclease generate a gap. This gap is filled by pol III and DNA ligase. The GATC sites are then methylated by Dam. Several human MMR proteins have been identified based on their homology to E. coli MMR proteins. These include human homologs of MutS and MutL. Although E. coli MutS and MutL proteins are homodimers, human MutS and MutL homologs are heterodimers. The role of hemimethylated dGATC sites as a signal for strand discrimination is not conserved from E. coli to human. Human MMR is presumed to be nick-directed in vivo, and is thought to discriminate daughter and template strands using a strand-specific nick.

## Genes
* mutS2 (ASB7_06690): endonuclease MutS2 [K07456]
* ASB7_12330: DNA helicase [K03657; EC 5.6.2.4]
* ASB7_14200: hypothetical protein [K03657; EC 5.6.2.4]
* ssb (ASB7_10690): single-stranded DNA-binding protein [K03111]
* ASB7_02550: hypothetical protein [K02337; EC 2.7.7.7]
* dnaN (ASB7_03510): DNA polymerase III subunit beta [K02338; EC 2.7.7.7]
* ASB7_04190: DNA polymerase III subunit gamma/tau [K02343; EC 2.7.7.7]
* ASB7_10710: hypothetical protein [K02340; EC 2.7.7.7]
* ASB7_02950: DNA polymerase III subunit delta' [K02341; EC 2.7.7.7]
* ASB7_08750: hypothetical protein [K02342; EC 2.7.7.7]
* ASB7_08510: hypothetical protein [K01972; EC 6.5.1.2]
* ASB7_02180: hypothetical protein [K06223; EC 2.1.1.72]
